CTP biosynthesis via de novo pathway in Chromohalobacter beijerinckii

Class: Pyrimidine metabolism. Proteins placed by automatic annotation (unreviewed entries).

Sub-pathway: UDP from UMP (UMPK route)
Step 1 of 1: UMP kinase (EC 2.7.4.22). Genes: pyrH (BTW10_02110, A0A1Q8TGP4)
  UMP + ATP = UDP + ADP [RHEA:24400]

Sub-pathway: CTP from UDP
Step 2 of 2: CTP synthase (glutamine hydrolyzing) (EC 6.3.4.2). Genes: pyrG (BTW10_14675, A0A1Q8T9T0)
  UTP + L-glutamine + ATP + H2O = CTP + L-glutamate + ADP + phosphate + 2 H(+) [RHEA:26426]
  UTP + NH4(+) + ATP = CTP + ADP + phosphate + 2 H(+) [RHEA:16597]
  L-glutamine + H2O = L-glutamate + NH4(+) [RHEA:15889]
